Selenocompound metabolism - Chromobacterium violaceum
KEGG pathway cvi00450
Organism: Chromobacterium violaceum (Prokaryotes > Bacteria > Betaproteobacteria > Chromobacterium)
Projected from a reference pathway through KEGG orthologs, so not all of it need apply to this organism.
Class: Metabolism > Metabolism of other amino acids

## Reactions
  Selenate => Adenylyl selenate. ATP + Selenate <=> Diphosphate + Adenylyl selenate (R04929, EC 2.7.7.4). Catalysed by sulfate adenylyltransferase subunit 1: cysN (CV_2307); sulfate adenylyltransferase subunit 2: cysD (CV_2306).
  Se-Methyl-L-selenocysteine => Methaneselenol. Se-Methyl-L-selenocysteine + H2O <=> Pyruvate + Ammonia + Methaneselenol (R09366, EC 4.4.1.1). Catalysed by cystathionine gamma-lyase: CV_3394.
  Selenohomocysteine => L-Selenomethionine. Selenohomocysteine + 5-Methyltetrahydropteroyltri-L-glutamate <=> L-Selenomethionine + Tetrahydropteroyltri-L-glutamate (R09365, EC 2.1.1.13, 2.1.1.14). Catalysed by 5-methyltetrahydrofolate--homocysteine methyltransferase: CV_0203; 5-methyltetrahydropteroyltriglutamate--homocysteine methyltransferase: metE (CV_3604).
  L-Selenomethionine => Methaneselenol. L-Selenomethionine + H2O <=> Methaneselenol + Ammonia + 2-Oxobutanoate (R04770, EC 4.4.1.1). Catalysed by cystathionine gamma-lyase: CV_3394.
  L-Selenomethionine => Selenomethionyl-tRNA(Met). ATP + L-Selenomethionine + tRNA(Met) <=> AMP + Diphosphate + Selenomethionyl-tRNA(Met) (R04773, EC 6.1.1.10). Catalysed by methionyl-tRNA synthetase: metG (CV_1206).
  Selenite => Hydrogen selenide. Hydrogen selenide + 3 NADP+ + 3 H2O <=> Selenite + 3 NADPH + 5 H+ (R03596, EC 1.8.1.9). Catalysed by thioredoxin reductase (NADPH): trxB (CV_2813).
  Methylselenic acid => Methaneselenol. 2 NADPH + 2 H+ + Methylselenic acid <=> 2 NADP+ + 2 H2O + Methaneselenol (R09372, EC 1.8.1.9). Catalysed by thioredoxin reductase (NADPH): trxB.
